A KEGG organism pathway
Organism: Bacillus subtilis subsp. subtilis 168 (Prokaryotes > Bacteria > Bacilli > Bacillus)

Reaction sequence 1:
(1) L-Valine <=> 3-Methyl-2-oxobutanoic acid. L-Valine + 2-Oxoglutarate <=> 3-Methyl-2-oxobutanoic acid + L-Glutamate (R01214, EC 2.6.1.42). Catalysed by branched-chain amino acid aminotransferase: ybgE (BSU02390), ywaA (BSU38550).
(2) 3-Methyl-2-oxobutanoic acid => 2-Dehydropantoate. 5,10-Methylenetetrahydrofolate + 3-Methyl-2-oxobutanoic acid + H2O <=> Tetrahydrofolate + 2-Dehydropantoate (R01226, EC 2.1.2.11). Catalysed by 3-methyl-2-oxobutanoate hydroxymethyltransferase: panB (BSU22430).
(3) 2-Dehydropantoate <=> (R)-Pantoate. (R)-Pantoate + NADP+ <=> 2-Dehydropantoate + NADPH + H+ (R02472, EC 1.1.1.169). Catalysed by 2-dehydropantoate 2-reductase: ykpB (BSU14440), ylbQ (BSU15110).
(4) New starting compound: L-Aspartate => beta-Alanine. L-Aspartate <=> beta-Alanine + CO2 (R00489, EC 4.1.1.11). Catalysed by aspartate 1-decarboxylase: panD (BSU22410).
(5) (R)-Pantoate + beta-Alanine => Pantothenate. ATP + (R)-Pantoate + beta-Alanine <=> AMP + Diphosphate + Pantothenate (R02473, EC 6.3.2.1). Catalysed by pantoate--beta-alanine ligase: panC (BSU22420).

Reaction sequence 2:
(1) Pantothenate => D-4'-Phosphopantothenate. ATP + Pantothenate <=> ADP + D-4'-Phosphopantothenate (R03018, EC 2.7.1.33). Catalysed by type I pantothenate kinase: coaA (BSU23760); type III pantothenate kinase: coaX (BSU00700).
(2) D-4'-Phosphopantothenate => (R)-4'-Phosphopantothenoyl-L-cysteine. CTP + D-4'-Phosphopantothenate + L-Cysteine <=> CMP + Diphosphate + (R)-4'-Phosphopantothenoyl-L-cysteine (R04231, EC 6.3.2.5). Catalysed by phosphopantothenoylcysteine decarboxylase / phosphopantothenate---cysteine ligase: coaBC (BSU15700).
(3) (R)-4'-Phosphopantothenoyl-L-cysteine => Pantetheine 4'-phosphate. (R)-4'-Phosphopantothenoyl-L-cysteine <=> Pantetheine 4'-phosphate + CO2 (R03269, EC 4.1.1.36). Catalysed by phosphopantothenoylcysteine decarboxylase / phosphopantothenate---cysteine ligase: coaBC.
(4) Pantetheine 4'-phosphate <=> Dephospho-CoA. ATP + Pantetheine 4'-phosphate <=> Diphosphate + Dephospho-CoA (R03035, EC 2.7.7.3). Catalysed by pantetheine-phosphate adenylyltransferase: coaD (BSU15020).
(5) Dephospho-CoA => CoA. ATP + Dephospho-CoA <=> ADP + CoA (R00130, EC 2.7.1.24). Catalysed by dephospho-CoA kinase: coaE (BSU29060).

Further reactions:
  3-Aminopropanal => beta-Alanine. 3-Aminopropanal + NAD+ + H2O <=> beta-Alanine + NADH + H+ (R00904, EC 1.2.1.3). Catalysed by aldehyde dehydrogenase (NAD+): dhaS (BSU19310), ywdH (BSU37960), aldY (BSU38830), aldX (BSU39860).
  CoA + Apo-[acyl-carrier protein] => Acyl-carrier protein + Adenosine 3',5'-bisphosphate. CoA + Apo-[acyl-carrier protein] <=> Adenosine 3',5'-bisphosphate + Acyl-carrier protein (R01625, EC 2.7.8.7). Catalysed by holo-[acyl-carrier protein] synthase: acpS (BSU04620).
  Pyruvate => (S)-2-Acetolactate. (S)-2-Acetolactate + CO2 <=> 2 Pyruvate (R00226, EC 2.2.1.6). Catalysed by acetolactate synthase I/II/III large subunit: ilvB (BSU28310), alsS (BSU36010); acetolactate synthase I/III small subunit: ilvH (BSU28300).
  (S)-2-Acetolactate => (R)-2,3-Dihydroxy-3-methylbutanoate. (R)-2,3-Dihydroxy-3-methylbutanoate + NADP+ <=> (S)-2-Acetolactate + NADPH + H+ (R04439, EC 1.1.1.86). Catalysed by ketol-acid reductoisomerase: ilvC (BSU28290).
  (R)-2,3-Dihydroxy-3-methylbutanoate => 3-Methyl-2-oxobutanoic acid. (R)-2,3-Dihydroxy-3-methylbutanoate <=> 3-Methyl-2-oxobutanoic acid + H2O (R04441, EC 4.2.1.9). Catalysed by dihydroxy-acid dehydratase: ilvD (BSU21870).
  Pantetheine => Pantetheine 4'-phosphate. ATP + Pantetheine <=> ADP + Pantetheine 4'-phosphate (R02971, EC 2.7.1.33). Catalysed by type I pantothenate kinase: coaA; type III pantothenate kinase: coaX.
  N-((R)-Pantothenoyl)-L-cysteine => (R)-4'-Phosphopantothenoyl-L-cysteine. ATP + N-((R)-Pantothenoyl)-L-cysteine <=> ADP + (R)-4'-Phosphopantothenoyl-L-cysteine (R04391, EC 2.7.1.33). Catalysed by type I pantothenate kinase: coaA; type III pantothenate kinase: coaX.

Compounds on the reference map, across all species:
CoA; Pyruvate; L-Aspartate; Adenosine 3',5'-bisphosphate; L-Cysteine; beta-Alanine; Uracil; 3-Methyl-2-oxobutanoic acid; L-Valine; Acyl-carrier protein; 5,6-Dihydrouracil; (R)-Pantoate; Spermine; Pantetheine; Pantothenate; Dephospho-CoA; 2-Dehydropantoate; (R)-4-Dehydropantoate; (R)-3,3-Dimethylmalate; Pantetheine 4'-phosphate; 3-Ureidopropionate; D-4'-Phosphopantothenate; Apo-[acyl-carrier protein]; N-((R)-Pantothenoyl)-L-cysteine; (R)-2,3-Dihydroxy-3-methylbutanoate; (R)-4'-Phosphopantothenoyl-L-cysteine; 3-Aminopropanal; Pantothenol; (S)-2-Acetolactate; (R)-4-Phosphopantoate

Name of this pathway: Pantothenate and CoA biosynthesis - Bacillus subtilis subsp. subtilis 168
KEGG pathway bsu00770
Class: Metabolism > Metabolism of cofactors and vitamins

Modules complete in this genome:
  Valine/isoleucine biosynthesis, pyruvate => valine / 2-oxobutanoate => isoleucine (M00019)
  Pantothenate biosynthesis, valine/L-aspartate => pantothenate (M00119)
  Coenzyme A biosynthesis, pantothenate => CoA (M00120)

Related pathways:
  Glycolysis / Gluconeogenesis; Pyrimidine metabolism; Alanine, aspartate and glutamate metabolism; Cysteine and methionine metabolism; Arginine and proline metabolism; beta-Alanine metabolism; Propanoate metabolism
